A KEGG organism pathway
Organism: Nyctereutes procyonoides (raccoon dog) (Eukaryotes > Animals > Mammals > Carnivora)
Derived from the reference map by orthology, which does not show that the pathway is active here.

[Interactions and regulation (reference wiring, genes placed by orthology)]
* TRH activates TRHR/129522101 [TRHR].
* TRHR/129522101 [TRHR] activates GNAQ group (GNAQ, GNA11, GNA14, GNA15, GNB1, GNB2, GNB3, GNB4, GNB5, GNG2, GNG3, GNG4, GNG5, GNG7, GNG8, GNG10, GNG11, GNG12, GNG14, GNG13, GNGT1, GNGT2, 129520847 [GNG5]).
* GNAQ group activates PLCB1 group (PLCB1, PLCB4, PLCB3, PLCB2).
* NPPA activates NPR1 and NPR3.
* NPR1 activates 3',5'-Cyclic GMP.
* 3',5'-Cyclic GMP activates PRKG1/PRKG2.
* NPR3 activates GNAI1 group (GNAI1, GNAI3, GNAI2, GNAO1, GNB1, GNB2, GNB3, GNB4, GNB5, GNG2, GNG3, GNG4, GNG5, GNG7, GNG8, GNG10, GNG11, GNG12, GNG14, GNG13, GNGT1, GNGT2, 129520847 [GNG5]).
* GNAI1 group inhibits ADCY2 group (ADCY2, ADCY3, ADCY4, ADCY5, ADCY6, ADCY7, ADCY8, ADCY9, 129515724 [ADCY1], 129516202 [ADCY1]).
* ADCY2 group activates 3',5'-Cyclic AMP.
* 3',5'-Cyclic AMP activates PRKACB/PRKACA.
* Urodilatin activates NPR3 and NPR1.
* GHRH activates GHRHR.
* GHRHR activates GNAS group (GNAS, GNB1, GNB2, GNB3, GNB4, GNB5, GNG2, GNG3, GNG4, GNG5, GNG7, GNG8, GNG10, GNG11, GNG12, GNG14, GNG13, GNGT1, GNGT2, 129497848 [GNAS], 129512833 [GNAS], 129520847 [GNG5]).
* GNAS group activates ADCY2 group.
* SST activates SSTR1 group (SSTR1, SSTR2, SSTR3, SSTR5).
* SSTR1 group activates GNAI1 group.
* GNRH1/129522451 [GNRH] activates GNRHR.
* GNRHR activates GNAQ group and GNAS group.
* CRH group (CRH, UCN, UCN3, UCN2) activates CRHR1/CRHR2.
* CRHR1/CRHR2 activates GNAQ group, GNAI1 group and GNAS group.
* NPPB activates NPR1 and NPR3.
* NPPC activates NPR2 and NPR3.
* NPR2 activates 3',5'-Cyclic GMP.
* L-Noradrenaline/L-Adrenaline activates ADRA1A/ADRA1B/ADRA1D, ADRA2A/ADRA2B/ADRA2C and ADRB1/ADRB2/ADRB3.
* ADRB1/ADRB2/ADRB3 activates GNAS group and GNAI1 group.
* ADRA2A/ADRA2B/ADRA2C activates GNAI1 group.
* ADRA1A/ADRA1B/ADRA1D activates GNAQ group.
* HCRT activates HCRTR1/HCRTR2.
* HCRTR1/HCRTR2 activates GNAQ group and GNAS group.
* PRLH activates PRLHR.
* PRLHR activates GNAQ group and GNAI1 group.
* AGT activates AGTR1 and AGTR2.
* AGTR2 activates GNAI1 group.
* GNAI1 group activates NOS1.
* AGTR1 activates GNAQ group.
* HAMP inhibits SLC40A1.
* Dopamine activates DRD1/DRD5, DRD2/DRD3/DRD4 and the complex of DRD1 + DRD2.
* DRD2/DRD3/DRD4 activates GNAI1 group.
* DRD1/DRD5 activates GNAS group.
* DRD1 activates GNAQ group.
* DRD1 binds DRD2.
* PMCH activates MCHR1/MCHR2.
* MCHR1/MCHR2 activates GNAQ group and GNAI1 group.
* OXT activates OXTR.
* OXTR activates GNAQ group.
* AVP activates AVPR1A/AVPR1B and AVPR2.
* AVPR2 activates GNAQ group.
* AVPR1A/AVPR1B activates GNAS group.
* IGF1/IGF2 activates IGF1R.
* IGF1R activates IRS1/IRS2/IRS4.
* IRS1/IRS2/IRS4 activates PIK3CD group (PIK3CD, PIK3CA, PIK3CB, PIK3R1, PIK3R3, PIK3R2).
* INS activates INSR.
* INSR activates IRS1/IRS2/IRS4.
* GCG activates GCGR.
* GCGR activates GNAS group and GNAQ group.
* PDYN activates OPRD1 group (OPRD1, OPRK1, OPRM1, OPRL1).
* OPRD1 group activates GNAQ group and GNAI1 group.
* TSHB/CGA activates TSHR.
* TSHR activates GNAS group and GNAQ group.
* 129511661 [GH] activates GHR.
* GHR activates JAK2.
* JAK2 activates STAT5A/129508314 [STAT5B].
* beta-Endorphin activates OPRD1 group.
* EPO activates EPOR.
* EPOR activates JAK2.
* GHRL activates GHSR.
* GHSR activates GNAS group and GNAQ group.
* CALCR group (CALCR, RAMP1, RAMP2, RAMP3) activates GNAS group.
* FSHB/CGA activates FSHR.
* FSHR activates GNAS group.
* 3',5'-Cyclic AMP activates RAPGEF3/RAPGEF4.
* LHB/CGA activates LHCGR.
* LHCGR activates GNAS group and GNAQ group.
* alpha-Melanotropin/beta-Melanotropin/gamma-Melanotropin activates MC1R group (MC1R, MC3R, 129495431 [MC2R], 129514502 [MC2R]).
* MC1R group activates GNAS group, GNAI1 group and GNAQ group.
* Corticotropin activates MC1R group.
* GAST activates CCKBR.
* CCKBR activates GNAQ group and GNA12 group (GNA12, GNA13, GNB1, GNB2, GNB3, GNB4, GNB5, GNG2, GNG3, GNG4, GNG5, GNG7, GNG8, GNG10, GNG11, GNG12, GNG14, GNG13, GNGT1, GNGT2, 129520847 [GNG5]).
* GNA12 group activates RHOA.
* GUCA2B/GUCA2A activates GUCY2C.
* GUCY2C activates 3',5'-Cyclic GMP.
* CCK activates CCKAR/CCKBR.
* CCKAR/CCKBR activates GNAQ group and GNA12 group.
* GIP activates GIPR.
* GIPR activates GNAS group.
* PRL activates PRLR.
* PRLR activates JAK2.
* JAK2 activates STAT3/STAT5A/129508314 [STAT5B].
* Triiodothyronine activates THRA/THRB.
* VIP activates VIPR1/VIPR2.
* VIPR1/VIPR2 activates GNAS group, GNAI1 group and GNAQ group.
* Glucagon-like peptide 1 activates GLP1R.
* GLP1R activates GNAS group and GNAQ group.
* 129505094 [CALC] activates CALCR.
* CALCR activates GNAS group, GNAI1 group and GNAQ group.
* Triiodothyronine activates ITGAV/ITGB3.
* ITGAV/ITGB3 activates PLCB1 group and SRC.
* Thyroxine activates ITGAV/ITGB3.
* Calcitonin gene-related peptide 1/Calcitonin gene-related peptide 2 activates CALCR.
* MLN activates MLNR.
* AMH activates AMHR2.
* AMHR2 activates SMAD1/SMAD5/SMAD9.
* AMHR2 binds ACVR1/BMPR1A/BMPR1B.
* SMAD1/SMAD5/SMAD9 activates 129495555 [SMAD4]/129514601 [SMAD4].
* Estradiol-17beta activates ESR1/ESR2 and GPER1.
* GPER1 activates GNAS group.
* ESR1/ESR2 activates SRC.
* SRC activates PIK3CD group.
* PTH activates PTH1R.
* PTH1R activates GNAQ group and GNAS group.
* PTHLH activates PTH1R.
* ADIPOQ activates ADIPOR2/ADIPOR1.
* ADIPOR2/ADIPOR1 activates APPL1.
* APPL1 activates STK11.
* LEP activates LEPR.
* LEPR activates JAK2.
* THPO activates MPL.
* MPL activates JAK2.

[Genes]
* PIK3CD (129496789): phosphatidylinositol 4,5-bisphosphate 3-kinase catalytic subunit delta isoform isoform X1 [K00922; EC 2.7.1.153]
* PIK3CA (129498637): phosphatidylinositol 4,5-bisphosphate 3-kinase catalytic subunit alpha isoform [K00922; EC 2.7.1.153]
* PIK3CB (129507069): phosphatidylinositol 4,5-bisphosphate 3-kinase catalytic subunit beta isoform [K00922; EC 2.7.1.153]
* DIO1 (129496692): type I thyroxine 5'-deiodinase [K01562; EC 1.21.99.4]
* PIK3R1 (129513452): phosphatidylinositol 3-kinase regulatory subunit alpha isoform X1 [K02649]
* PIK3R3 (129520803): phosphatidylinositol 3-kinase regulatory subunit gamma isoform X1 [K02649]
* PIK3R2 (129522073): phosphatidylinositol 3-kinase regulatory subunit beta [K02649]
* ADRA1A (129523273): alpha-1A adrenergic receptor isoform X1 [K04135]
* ADRA1B (129509949): alpha-1B adrenergic receptor [K04136]
* ADRA1D (129521440): alpha-1D adrenergic receptor [K04137]
* ADRA2A (129493532): alpha-2A adrenergic receptor [K04138]
* ADRA2B (129510972): alpha-2B adrenergic receptor [K04139]
* ADRA2C (129510402): alpha-2C adrenergic receptor [K04140]
* ADRB1 (129523256): LOW QUALITY PROTEIN: beta-1 adrenergic receptor [K04141]
* ADRB2 (129509323): beta-2 adrenergic receptor [K04142]
* ADRB3 (129516073): beta-3 adrenergic receptor [K04143]
* DRD1 (129509757): D(1A) dopamine receptor [K04144]
* DRD2 (129497515): D(2) dopamine receptor isoform X1 [K04145]
* DRD3 (129503916): dopamine receptor D3 [K04146]
* DRD4 (129494047): dopamine receptor D4 [K04147]
* AGTR1 (129507359): type-1 angiotensin II receptor [K04166]
* AGTR2 (129518336): angiotensin II receptor type 2 [K04167]
* CCKAR (129510148): cholecystokinin receptor type A [K04194]
* CCKBR (129505123): gastrin/cholecystokinin type B receptor isoform X1 [K04195]
* MC1R (129497916): melanocyte-stimulating hormone receptor [K04199]
* 129495431: adrenocorticotropic hormone receptor [K04200]
* 129514502: adrenocorticotropic hormone receptor [K04200]
* MC3R (129521840): melanocortin 3 receptor [K04201]
* OPRD1 (129513911): delta-type opioid receptor [K04213]
* OPRK1 (129505327): kappa-type opioid receptor [K04214]
* OPRM1 (129499790): LOW QUALITY PROTEIN: mu-type opioid receptor [K04215]
* OPRL1 (129495293): nociceptin receptor [K04216]
* SSTR1 (129499343): somatostatin receptor type 1 isoform X1 [K04217]
* SSTR2 (129515278): somatostatin receptor type 2 isoform X1 [K04218]
* SSTR3 (129511957): somatostatin receptor type 3 [K04219]
* SSTR5 (129520086): somatostatin receptor type 5 [K04221]
* AVPR1A (129511259): vasopressin V1a receptor [K04226]
* AVPR1B (129515091): vasopressin V1b receptor [K04227]
* AVPR2 (129518391): arginine vasopressin receptor 2 [K04228]
* OXTR (129522045): oxytocin receptor [K04229]
* HCRTR1 (129513952): hypocretin (orexin) receptor 1 [K04238]
* HCRTR2 (129513121): hypocretin (orexin) receptor 2 [K04239]
* GPER1 (129519546): G-protein coupled estrogen receptor 1 [K04246]
* FSHR (129511840): follicle-stimulating hormone receptor isoform X1 [K04247]
* LHCGR (129512183): lutropin-choriogonadotropic hormone receptor [K04248]
* TSHR (129496374): thyrotropin receptor isoform X1 [K04249]
* GNRHR (129521157): gonadotropin-releasing hormone receptor [K04280]
* TRHR (129502651): thyrotropin-releasing hormone receptor [K04282]
* 129522101: thyrotropin-releasing hormone receptor [K04282]
* GHSR (129498395): growth hormone secretagogue receptor type 1 [K04284]
* PRLHR (129493595): prolactin releasing hormone receptor [K04314]
* MCHR1 (129511801): melanin-concentrating hormone receptor 1 [K04320]
* PRKACB (129519960): cAMP-dependent protein kinase catalytic subunit beta isoform X1 [K04345; EC 2.7.11.11]
* PRKACA (129521768): cAMP-dependent protein kinase catalytic subunit alpha isoform X1 [K04345; EC 2.7.11.11]
* GNA12 (129519699): guanine nucleotide-binding protein subunit alpha-12 [K04346]
* GNG12 (129519244): guanine nucleotide-binding protein G(I)/G(S)/G(O) subunit gamma-12 [K04347]
* GNG14 (129521436): putative guanine nucleotide-binding protein G(I)/G(S)/G(O) subunit gamma-14 [K04347]
* RAPGEF4 (129498672): rap guanine nucleotide exchange factor 4 isoform X1 [K04351]
* JAK2 (129499911): tyrosine-protein kinase JAK2 [K04447; EC 2.7.10.2]
* 129495555: mothers against decapentaplegic homolog 4 [K04501]
* 129514601: mothers against decapentaplegic homolog 4 [K04501]
* RHOA (129521354): transforming protein RhoA [K04513]
* INS (129503213): insulin [K04526]
* INSR (129521674): insulin receptor isoform X1 [K04527; EC 2.7.10.1]
* GNAO1 (129513852): guanine nucleotide-binding protein G(o) subunit alpha isoform X1 [K04534]
* GNB1 (129497735): guanine nucleotide-binding protein G(I)/G(S)/G(T) subunit beta-1 [K04536]
* GNB2 (129520313): guanine nucleotide-binding protein G(I)/G(S)/G(T) subunit beta-2 [K04537]
* GNB4 (129498348): guanine nucleotide-binding protein subunit beta-4 [K04538]
* GNB5 (129506463): guanine nucleotide-binding protein subunit beta-5 isoform X1 [K04539]
* GNG3 (129501173): guanine nucleotide-binding protein G(I)/G(S)/G(O) subunit gamma-3 [K04540]
* GNG4 (129499161): guanine nucleotide-binding protein G(I)/G(S)/G(O) subunit gamma-4 isoform X1 [K04541]
* GNG5 (129520219): guanine nucleotide-binding protein G(I)/G(S)/G(O) subunit gamma-5 [K04542]
* 129520847: guanine nucleotide-binding protein G(I)/G(S)/G(O) subunit gamma-5-like [K04542]
* GNG7 (129522362): guanine nucleotide-binding protein G(I)/G(S)/G(O) subunit gamma-7 [K04543]
* GNG8 (129499702): guanine nucleotide-binding protein G(I)/G(S)/G(O) subunit gamma-8 [K04544]
* GNG10 (129494664): guanine nucleotide-binding protein G(I)/G(S)/G(O) subunit gamma-10 [K04545]
* GNG11 (129498223): guanine nucleotide-binding protein G(I)/G(S)/G(O) subunit gamma-11 [K04546]
* GNG13 (129519415): guanine nucleotide-binding protein G(I)/G(S)/G(O) subunit gamma-13 [K04547]
* GNGT1 (129498294): guanine nucleotide-binding protein G(T) subunit gamma-T1 [K04548]
* GNGT2 (129512848): guanine nucleotide-binding protein G(I)/G(S)/G(O) subunit gamma-T2 [K04549]
* CALCR (129498076): calcitonin receptor [K04576]
* CRHR1 (129493694): corticotropin-releasing factor receptor 1 isoform X1 [K04578]
* CRHR2 (129502837): corticotropin-releasing factor receptor 2 isoform X1 [K04579]
* GIPR (129500854): gastric inhibitory polypeptide receptor isoform X1 [K04580]
* GLP1R (129512976): glucagon-like peptide 1 receptor [K04581]
* GCGR (129511187): glucagon receptor [K04583]
* GHRHR (129502922): growth hormone-releasing hormone receptor [K04584]
* PTH1R (129521971): parathyroid hormone receptor 1 [K04585]
* VIPR1 (129507405): vasoactive intestinal peptide receptor 1 [K04589]
* VIPR2 (129515986): vasoactive intestinal polypeptide receptor 2 isoform X1 [K04590]
* GNAI1 (129494269): guanine nucleotide-binding protein G(i) subunit alpha-1 [K04630]
* GNAI3 (129519569): guanine nucleotide-binding protein G(i) subunit alpha-3 [K04630]
* GNAI2 (129522106): guanine nucleotide-binding protein G(i) subunit alpha-2 [K04630]
* GNAS (129497792): guanine nucleotide-binding protein G(s) subunit alpha isoforms XLas isoform X1 [K04632]
* 129497848: guanine nucleotide-binding protein G(s) subunit alpha [K04632]
* 129512833: guanine nucleotide-binding protein G(s) subunit alpha [K04632]
* GNAQ (129500644): guanine nucleotide-binding protein G(q) subunit alpha [K04634]
* GNA11 (129522061): guanine nucleotide-binding protein subunit alpha-11 [K04635]
* GNA14 (129500302): guanine nucleotide-binding protein subunit alpha-14 isoform X1 [K04636]
* GNA15 (129522311): guanine nucleotide-binding protein subunit alpha-15 [K04637]
* GNA13 (129510400): guanine nucleotide-binding protein subunit alpha-13 [K04639]
* AMH (129521463): muellerian-inhibiting factor [K04665]
* AMHR2 (129517352): anti-mullerian hormone receptor type-2 [K04672; EC 2.7.11.30]
* BMPR1A (129509478): bone morphogenetic protein receptor type-1A [K04673; EC 2.7.11.30]
* ACVR1 (129498328): activin receptor type-1 [K04675; EC 2.7.11.30]
* SMAD1 (129516866): mothers against decapentaplegic homolog 1 [K04676]
* STAT3 (129506479): signal transducer and activator of transcription 3 isoform X1 [K04692]
* MCHR2 (129512450): melanin-concentrating hormone receptor 2 [K05054]
* LEPR (129497202): leptin receptor isoform X1 [K05062]
* EPOR (129521951): erythropoietin receptor [K05079]
* GHR (129509486): growth hormone receptor isoform X1 [K05080]
* PRLR (129509442): prolactin receptor [K05081]
* MPL (129520812): thrombopoietin receptor [K05082]
* IGF1R (129510268): insulin-like growth factor 1 receptor [K05087; EC 2.7.10.1]
* CCK (129507090): cholecystokinin [K05226]
* POMC (129511116): pro-opiomelanocortin [K05228]
* PMCH (129516911): pro-melanin-concentrating hormone [K05229]
* SST (129498851): somatostatin [K05237]
* AVP (129497603): arginine vasopressin [K05242]
* OXT (129497086): oxytocin-neurophysin 1 [K05243]
* HCRT (129510800): hypocretin (orexin) neuropeptide [K05246]
* FSHB (129504709): follitropin subunit beta [K05250]
* TSHB (129501188): thyrotropin subunit beta [K05251]
* GNRH1 (129493953): gonadotropin-releasing hormone [K05252]
* 129522451: gonadotropin-releasing hormone [K05252]
* TRH (129521890): thyrotropin-releasing hormone [K05253]
* GHRL (129522261): appetite-regulating hormone isoform X1 [K05254]
* CRH (129505285): corticoliberin [K05256]
* UCN3 (129513276): urocortin 2/3 [K05257]
* UCN2 (129521327): urocortin 2/3 [K05257]
* GIP (129512588): gastric inhibitory polypeptide [K05258]
* GCG (129498394): pro-glucagon [K05259]
* GHRH (129498491): somatoliberin [K05260]
* PTH (129505138): parathyroid hormone [K05261]
* VIP (129500686): VIP peptides [K05264]
* MLN (129513165): motilin [K05265]
* MLNR (129516552): motilin receptor [K05266]
* PRLH (129523173): prolactin-releasing peptide [K05269]
* LEP (129498078): leptin isoform X1 [K05424]
* EPO (129520279): erythropoietin [K05437]
* 129511661: somatotropin [K05438]
* PRL (129508079): prolactin [K05439]
* IGF1 (129516962): insulin-like growth factor I isoform X1 [K05459]
* THRA (129507012): thyroid hormone receptor alpha [K05547]
* SRC (129494438): proto-oncogene tyrosine-protein kinase Src [K05704; EC 2.7.10.2]
* DRD5 (129510132): D(1B) dopamine receptor [K05840]
* PLCB1 (129496894): 1-phosphatidylinositol 4,5-bisphosphate phosphodiesterase beta-1 isoform X1 [K05858; EC 3.1.4.11]
* PLCB4 (129497646): 1-phosphatidylinositol 4,5-bisphosphate phosphodiesterase beta-4 isoform X1 [K05858; EC 3.1.4.11]
* PLCB3 (129500550): 1-phosphatidylinositol 4,5-bisphosphate phosphodiesterase beta-3 [K05858; EC 3.1.4.11]
* PLCB2 (129504276): 1-phosphatidylinositol 4,5-bisphosphate phosphodiesterase beta-2 isoform X1 [K05858; EC 3.1.4.11]
* ITGAV (129498520): integrin alpha-V isoform X1 [K06487]
* ITGB3 (129515660): integrin beta-3 isoform X1 [K06493]
* THPO (129498714): thrombopoietin [K06854]
* IRS2 (129516510): insulin receptor substrate 2 isoform X1 [K07187]
* ADIPOQ (129498753): adiponectin isoform X1 [K07296]
* ADIPOR2 (129503421): adiponectin receptor protein 2 [K07297]
* ADIPOR1 (129505975): adiponectin receptor protein 1 [K07297]
* STK11 (129521527): serine/threonine-protein kinase STK11 isoform X1 [K07298; EC 2.7.11.1]
* PRKG1 (129507909): cGMP-dependent protein kinase 1 isoform X1 [K07376; EC 2.7.11.12]
* GNB3 (129503454): guanine nucleotide-binding protein G(I)/G(S)/G(T) subunit beta-3 [K07825]
* GNG2 (129496421): guanine nucleotide-binding protein G(I)/G(S)/G(O) subunit gamma-2 [K07826]
* RAPGEF3 (129505637): rap guanine nucleotide exchange factor 3 isoform X1 [K08014]
* 129515724: adenylate cyclase 1 [K08041; EC 4.6.1.1]
* 129516202: adenylate cyclase 1 [K08041; EC 4.6.1.1]
* ADCY2 (129498939): adenylate cyclase type 2 [K08042; EC 4.6.1.1]
* ADCY3 (129510932): adenylate cyclase type 3 [K08043; EC 4.6.1.1]
* ADCY4 (129499511): adenylate cyclase type 4 isoform X1 [K08044; EC 4.6.1.1]
* ADCY5 (129503910): adenylate cyclase type 5 [K08045; EC 4.6.1.1]
* ADCY6 (129517234): adenylate cyclase type 6 isoform X1 [K08046; EC 4.6.1.1]
* ADCY7 (129513386): adenylate cyclase type 7 isoform X1 [K08047; EC 4.6.1.1]
* ADCY8 (129502672): adenylate cyclase type 8 [K08048; EC 4.6.1.1]
* ADCY9 (129519450): adenylate cyclase type 9 [K08049; EC 4.6.1.1]
* SLC16A10 (129512684): MFS transporter, MCT family, solute carrier family 16 (monocarboxylic acid transporters), member 10 [K08187]
* SLC16A2 (129518624): MFS transporter, MCT family, solute carrier family 16 (monocarboxylic acid transporters), member 2 [K08231]
* THRB (129506943): thyroid hormone receptor beta [K08362]
* RAMP1 (129493973): receptor activity-modifying protein 1 [K08447]
* RAMP2 (129515232): receptor activity modifying protein 2 [K08448]
* RAMP3 (129515976): receptor activity modifying protein 3 [K08449]
* LHB (129500108): lutropin subunit beta [K08521]
* CGA (129513092): glycoprotein hormones alpha chain [K08522]
* ESR1 (129500554): estrogen receptor [K08550]
* ESR2 (129496007): estrogen receptor beta [K08551]
* APPL1 (129521919): DCC-interacting protein 13-alpha [K08733]
* SLCO1C1 (129505459): solute carrier organic anion transporter family, member 1C [K08747]
* AGT (129499243): angiotensinogen [K09821]
* STAT5A (129513286): signal transducer and activator of transcription 5A [K11223]
* 129508314: signal transducer and activator of transcription 5B isoform X1 [K11224]
* GUCY2C (129517154): guanylyl cyclase C [K12320; EC 4.6.1.2]
* NPR1 (129508932): atrial natriuretic peptide receptor 1 isoform X1 [K12323; EC 4.6.1.2]
* NPR2 (129495053): atrial natriuretic peptide receptor 2 isoform X1 [K12324; EC 4.6.1.2]
* NPR3 (129509815): atrial natriuretic peptide clearance receptor [K12325]
* 129505094: calcitonin gene-related peptide 1 [K12332]
* NPPA (129513571): LOW QUALITY PROTEIN: natriuretic peptides A [K12334]
* NPPB (129513572): natriuretic peptides B [K12335]
* NPPC (129493568): C-type natriuretic peptide [K12336]
* NOS1 (129508386): nitric oxide synthase, brain [K13240; EC 1.14.13.39]
* BMPR1B (129501953): bone morphogenetic protein receptor type-1B [K13578; EC 2.7.11.30]
* GAST (129505356): gastrin [K13768]
* IGF2 (129503212): insulin-like growth factor 2 [K13769]
* SLC40A1 (129522801): solute carrier family 40 (iron-regulated transporter), member 1 [K14685]
* HEPHL1 (129506731): hephaestin [K14735; EC 1.16.3.1]
* HEPH (129518325): hephaestin [K14735; EC 1.16.3.1]
* PDYN (129495656): proenkephalin-B [K15840]
* IRS1 (129523419): insulin receptor substrate 1 [K16172]
* SMAD5 (129494921): mothers against decapentaplegic homolog 5 [K16790]
* SMAD9 (129504645): mothers against decapentaplegic homolog 9 [K16791]
* IRS4 (129518021): insulin receptor substrate 4 [K17446]
* DIO2 (129496288): type II thyroxine 5'-deiodinase [K17904; EC 1.21.99.4]
* PRKG2 (129501897): cGMP-dependent protein kinase 2 isoform X1 [K19477; EC 2.7.11.12]
* PTHLH (129505697): parathyroid hormone-related hormone [K22608]
* HAMP (129500538): hepcidin [K23106]
* UCN (129511065): urocortin [K23142]
* GUCA2B (129520458): guanylate cyclase activator 2 [K25556]
* GUCA2A (129520926): guanylate cyclase activator 2 [K25556]

The pathway described above: Hormone signaling - Nyctereutes procyonoides (raccoon dog)
KEGG pathway npo04081
Class: Environmental Information Processing > Signaling molecules and interaction
